salvage pathways of purine nucleosides II (plant)

Organism: Oryza sativa japonica Nipponbare
Source: RiceCyc 3.0 (computationally predicted pathway/genome database)

Reaction steps:
1. adenosine + ATP => AMP + ADP (EC 2.7.1.20; ADENOSINE-KINASE-RXN)
   enzyme: kinase, encoded by LOC_Os06g12600.1 (LOC_OS06G12600.1)
   enzyme: 6-phosphofructokinase, encoded by LOC_Os04g43750.1 (LOC_OS04G43750.1), LOC_Os02g41590.1 (LOC_OS02G41590.1)
   follows step 2
2. AMP + H2O => adenosine + phosphate (EC 3.1.3.5; AMP-DEPHOSPHORYLATION-RXN)
   no enzyme is linked to this step in the database
3. H2O + adenosine => D-ribose + adenine (EC 3.2.2.7; ADENOSINE-NUCLEOSIDASE-RXN)
   no enzyme is linked to this step in the database
4. 5-phosphoribosyl 1-pyrophosphate + adenine => AMP + diphosphate (EC 2.4.2.7; ADENPRIBOSYLTRAN-RXN)
   enzyme: orotate phosphoribosyltransferase, encoded by LOC_Os07g30150.1 (LOC_OS07G30150.1)
   enzyme: adenine phosphoribosyltransferase, encoded by LOC_Os04g42520.1 (LOC_OS04G42520.1), LOC_Os02g40010.1 (LOC_OS02G40010.1), LOC_Os05g38170.1 (LOC_OS05G38170.1), LOC_Os12g39860.1 (LOC_OS12G39860.1), LOC_Os12g40130.1 (LOC_OS12G40130.1)
5. AMP + H2O => inosine-5'-phosphate + ammonia (EC 3.5.4.6; AMP-DEAMINASE-RXN)
   enzyme: AMP deaminase, putative, expressed, encoded by LOC_Os07g49270.1 (LOC_OS07G49270.1)
   enzyme: AMP deaminase, encoded by LOC_Os05g28180.1 (LOC_OS05G28180.1)
   follows step 1
6. H2O + NAD+ + inosine-5'-phosphate => xanthosine-5-phosphate + NADH (EC 1.1.1.205; IMP-DEHYDROG-RXN)
   enzyme: IMP dehydrogenase, encoded by LOC_Os03g56800.1 (LOC_OS03G56800.1), LOC_Os12g07190.1 (LOC_OS12G07190.1), LOC_Os11g30350.1 (LOC_OS11G30350.1), LOC_Os11g06930.1 (LOC_OS11G06930.1), LOC_Os07g42440.1 (LOC_OS07G42440.1), LOC_Os01g73040.1 (LOC_OS01G73040.1), LOC_Os01g69900.1 (LOC_OS01G69900.1)
7. xanthosine-5-phosphate + H2O => xanthosine + phosphate (EC 3.1.3.5; XMPXAN-RXN)
   no enzyme is linked to this step in the database
8. xanthosine + H2O => xanthine + D-ribose (EC 3.2.2.1; RXN0-363)
   no enzyme is linked to this step in the database
9. inosine + H2O => hypoxanthine + D-ribose (EC 3.2.2.2; INOSINE-NUCLEOSIDASE-RXN)
   no enzyme is linked to this step in the database
   follows step 11
10. 5-phosphoribosyl 1-pyrophosphate + hypoxanthine => diphosphate + inosine-5'-phosphate (EC 2.4.2.8; HYPOXANPRIBOSYLTRAN-RXN)
   enzyme: hypoxanthine phosphoribosyltransferase, encoded by LOC_Os05g08950.1 (LOC_OS05G08950.1)
11. inosine-5'-phosphate + H2O => inosine + phosphate (EC 3.1.3.5; RXN-7607)
   no enzyme is linked to this step in the database
   follows step 12, 5
12. inosine + ATP => inosine-5'-phosphate + ADP (EC 2.7.1.73; INOSINEKIN-RXN)
   no enzyme is linked to this step in the database
13. guanosine + ATP => GMP + ADP (EC 2.7.1.73; GUANOSINEKIN-RXN)
   no enzyme is linked to this step in the database
   follows step 15
14. ammonia + xanthosine-5-phosphate + ATP => AMP + diphosphate + GMP (EC 6.3.4.1; GMP-SYN-NH3-RXN)
   enzyme: GMP synthase (glutamine-hydrolyzing), encoded by LOC_Os09g25610.1 (LOC_OS09G25610.1), LOC_Os08g23730.1 (LOC_OS08G23730.1), LOC_Os02g47850.1 (LOC_OS02G47850.1), LOC_Os02g08270.1 (LOC_OS02G08270.1)
15. GMP + H2O => guanosine + phosphate (EC 3.1.3.5; RXN-7609)
   no enzyme is linked to this step in the database
   follows step 17, 13
16. guanosine + H2O => guanine + D-ribose (EC 3.2.2.1; RXN0-366)
   no enzyme is linked to this step in the database
17. 5-phosphoribosyl 1-pyrophosphate + guanine => diphosphate + GMP (EC 2.4.2.8; GUANPRIBOSYLTRAN-RXN)
   enzyme: hypoxanthine phosphoribosyltransferase, encoded by LOC_Os05g08950.1 (LOC_OS05G08950.1)
18. H2O + guanine => ammonia + xanthine (EC 3.5.4.3; GUANINE-DEAMINASE-RXN)
   no enzyme is linked to this step in the database
   follows step 16
19. H2O + guanosine => ammonia + xanthosine (EC 3.5.4.15; GUANOSINE-DEAMINASE-RXN)
   no enzyme is linked to this step in the database
   follows step 15
20. hypoxanthine + NAD+ + H2O => xanthine + NADH + H+ (EC 1.17.1.4; RXN-7682)
   no enzyme is linked to this step in the database
   follows step 9

Genes (23): LOC_Os06g12600.1, LOC_Os04g43750.1, LOC_Os02g41590.1, LOC_Os07g30150.1, LOC_Os04g42520.1, LOC_Os02g40010.1, LOC_Os05g38170.1, LOC_Os12g39860.1, LOC_Os12g40130.1, LOC_Os07g49270.1, LOC_Os05g28180.1, LOC_Os03g56800.1, LOC_Os12g07190.1, LOC_Os11g30350.1, LOC_Os11g06930.1, LOC_Os07g42440.1, LOC_Os01g73040.1, LOC_Os01g69900.1, LOC_Os05g08950.1, LOC_Os09g25610.1, LOC_Os08g23730.1, LOC_Os02g47850.1, LOC_Os02g08270.1

Identifier: PWY-5043
Synonyms: purine recycle pathways
Pathway class: Purine Nucleotide Biosynthesis
Linked pathways: xanthine -> purine degradation
Expected taxonomic range: Embryophyta
Evidence: computational
